EMBL GEMs Globicatella sulfidifaciens DSM 15739: Cysteine Metabolism
Organism: Globicatella sulfidifaciens DSM 15739
9 reactions and 8 genes.
The model file names no subsystems; reactions are grouped by the subsystem or pathway that their identifiers have in BiGG, VMH, KEGG or MetaCyc, so a group may be only a fragment of its pathway.

reaction | equation | compartment | EC | gene rule | PMID
Alanyl aminopeptidase (cys-gly) | Cys-Gly + H2O → L-Cysteine + Glycine | cytosol | 3.4.13.18 | - | -
Cysteine synthase  Thiosulfate | O-Acetyl-L-serine + Reduced thioredoxin + Thiosulfate ⇌ Acetate + L-Cysteine + H+ + Sulfite + Oxidized thioredoxin | cytosol | 2.5.1.47, 2.5.1.49, 4.2.99.8 | WP_078756641.1 | -
3',5'-bisphosphate nucleotidase | H2O + Adenosine 3',5'-bisphosphate → AMP + Phosphate | cytosol | 3.1.3.7 | - | -
Sulfate adenyltransferase | ATP + GTP + H2O + Sulfate → Adenosine 5'-phosphosulfate + GDP + Phosphate + Diphosphate | cytosol | 2.7.7.4 | WP_078755473.1 | -
Adenylyl-sulfate kinase | Adenosine 5'-phosphosulfate + ATP → ADP + H+ + 3'-Phosphoadenylyl sulfate | cytosol | 2.7.1.25 | WP_078754990.1 or WP_078756523.1 | -
Serine O-acetyltransferase | Acetyl-CoA + L-Serine ⇌ O-Acetyl-L-serine + CoA | cytosol | 2.3.1.30 | WP_078756512.1 or WP_078756642.1 | -
Cysteine synthase | O-Acetyl-L-serine + Hydrogen sulfide → Acetate + L-Cysteine + H+ | cytosol | 2.5.1.65 | WP_078756641.1 | -
Cysteine synthase | O-Acetyl-L-serine + Hydrogen sulfide → Acetate + L-Cysteine | cytosol | 2.5.1.47, 2.5.1.65 | WP_078756641.1 | -
O-acetyl-L-serine sulfhydrylase | O-Acetyl-L-serine + Thiosulfate → Acetate + S-Sulfo-L-cysteine | cytosol | 2.5.1.47 | WP_078755552.1 or WP_078756580.1 or WP_078756641.1 | -